Organism: Paenibacillus endophyticus. Proteins placed by automatic annotation (unreviewed entries).

Sub-pathway: (S)-allantoin from urate
Step 1 of 3: factor independent urate hydroxylase (EC 1.7.3.3). Genes: FHS16_002000 (A0A7W5C8D2)
  urate + O2 + H2O = 5-hydroxyisourate + H2O2 [RHEA:21368]
Step 3 of 3: 2-oxo-4-hydroxy-4-carboxy-5-ureidoimidazoline decarboxylase (EC 4.1.1.97). Genes: FHS16_002001 (A0A7W5C6B5)
  5-hydroxy-2-oxo-4-ureido-2,5-dihydro-1H-imidazole-5-carboxylate + H(+) = (S)-allantoin + CO2 [RHEA:26301]

Pathway: urate degradation (purine metabolism) in Paenibacillus endophyticus.
